Organism: Polaribacter vadi. Proteins placed by automatic annotation (unreviewed entries).

Member: glucose-6-phosphate isomerase (EC 5.3.1.9). Genes: pgi (LPB3_12340, A0A1B8TTD0)
  alpha-D-glucose 6-phosphate = beta-D-fructose 6-phosphate [RHEA:11816]
Member: triose-phosphate isomerase (EC 5.3.1.1). Genes: tpiA (LPB3_06230, A0A1B8TZJ1)
  D-glyceraldehyde 3-phosphate = dihydroxyacetone phosphate [RHEA:18585]
Member: phosphoenolpyruvate carboxykinase (ATP) (EC 4.1.1.49). Genes: pckA (LPB3_14415, A0A1B8TRC5)
  oxaloacetate + ATP = phosphoenolpyruvate + ADP + CO2 [RHEA:18617]
Member: pyruvate carboxylase (EC 6.4.1.1). Genes: LPB3_11970 (A0A1B8TT43)
  hydrogencarbonate + pyruvate + ATP = oxaloacetate + ADP + phosphate + H(+) [RHEA:20844]

Pathway: gluconeogenesis (carbohydrate biosynthesis) in Polaribacter vadi.
